Organism: Chlamydomonas incerta. Proteins placed by automatic annotation (unreviewed entries).

Sub-pathway: glutathione from L-cysteine and L-glutamate
Step 1 of 2: glutamate--cysteine ligase (EC 6.3.2.2). Genes: HXX76_013363 (A0A835SEX4)
  L-cysteine + L-glutamate + ATP = gamma-L-glutamyl-L-cysteine + ADP + phosphate + H(+) [RHEA:13285]
Step 2 of 2: glutathione synthase (EC 6.3.2.3). Genes: HXX76_005696 (A0A835W2F8)
  gamma-L-glutamyl-L-cysteine + glycine + ATP = glutathione + ADP + phosphate + H(+) [RHEA:13557]

Pathway: glutathione biosynthesis (sulfur metabolism) in Chlamydomonas incerta.
